# Lipid metabolism > fatty acid biosynthesis > acetyl-CoA generation > plastidial pyruvate dehydrogenase complex > dihydrolipoamide acetyltransferase component E2

Organism: Vanilla planifolia
Source: MapMan bin assignment (PLAZA 5.0)

Genes assigned to this bin (2):
- HPP92_011410
- HPP92_009638

Identifier: 5.1.2.2.2
Parent bin: Lipid metabolism > fatty acid biosynthesis > acetyl-CoA generation > plastidial pyruvate dehydrogenase complex
